hydroxylated mugineic acid phytosiderophore biosynthesis

Organism: Oryza barthii
Source: ObarthiiCyc enzyme list, placed on PMN pathways by enzyme name (computationally predicted pathway/genome database)

Reactions in order:
1. 2'-deoxymugineate + 2-oxoglutarate + dioxygen => H+ + mugineate + succinate + CO2 (EC 1.14.11.24; 1.14.11.24-RXN)
   enzyme: mugineic acid synthase, encoded by OBART07G04400
2. mugineate + 2-oxoglutarate + dioxygen => 3-epihydroxymugineate + succinate + CO2 (EC 1.14.11.25; RXN-7982)
   no enzyme is linked to this step in the database
3. 2'-deoxymugineate + 2-oxoglutarate + dioxygen => 3-epihydroxy-2'-deoxymugineate + succinate + CO2 + H+ (EC 1.14.11.25; RXN-7983)
   no enzyme is linked to this step in the database

Genes (1): OBART07G04400

Identifier: PWY-5925
Synonyms: MA biosynthesis
Pathway class: Siderophore and Metallophore Biosynthesis
Linked pathways: 2'-deoxymugineate -> 2'-deoxymugineic acid phytosiderophore biosynthesis
Expected taxonomic range: Poales
Expected taxonomic range: Poales
References: PMID 11117263, 8061321, 11346963, 9952442

Summary (from the reference record of this pathway):
Graminaceous plants use the chelating method for iron absorption also referred to as Fe(III)-phytosiderophore transport or strategy II Fe-uptake. Fe-chelating compounds are secreted into the rhizopshere, these compounds have six coordination sites (3 -COOH, 2 -NH and 1 -OH) that bind to Fe. These compounds are called mugineate family siderophores and seven compounds have been identified. Extensive biochemical and physiological studies have resulted in the entire pathway being worked out along with the corresponding genes being cloned [PMID 8061321]. Variations in the amounts of phytosiderophore secreted leading to increased tolerance in some species allows the possibility of engineering the critical enzymes into non-resistant species[PMID 11346963]. Hordeum vulgare secretes very high amounts of mugineate's including the hydroxylated ones 3-epihydroxy-2'-deoxymugineate and 3-epihydroxymugineate and is also the most resistant to Fe-deficieny [PMID 9952442].
